Organism: Paenibacillus wynnii. Proteins placed by automatic annotation (unreviewed entries).

Sub-pathway: heme O from protoheme
Step 1 of 1: heme o synthase (EC 2.5.1.141). Genes: ctaB (PWYN_01235, A0A098MFL6)
  heme b + (2E,6E)-farnesyl diphosphate + H2O = Fe(II)-heme o + diphosphate [RHEA:28070]

Pathway: heme O biosynthesis (porphyrin-containing compound metabolism) in Paenibacillus wynnii.
